A KEGG organism pathway
Organism: Streptococcus dysgalactiae subsp. equisimilis RE378 (Prokaryotes > Bacteria > Bacilli > Streptococcus)
Genes are placed on KEGG's reference pathway by orthology. The organism may not use every step.

## Reactions
UDP-alpha-D-galactose <=> UDP-glucose. UDP-glucose <=> UDP-alpha-D-galactose (R00291, EC 5.1.3.2). Catalysed by UDP-glucose 4-epimerase: galE (GGS_0735).
D-Tagatose 6-phosphate <=> D-Tagatose 1,6-bisphosphate. D-Tagatose 6-phosphate + ATP <=> D-Tagatose 1,6-bisphosphate + ADP (R03236, EC 2.7.1.144). Catalysed by tagatose 6-phosphate kinase: lacC (GGS_0825), lacC (GGS_1584).
D-Tagatose 1,6-bisphosphate <=> Glycerone phosphate + D-Glyceraldehyde 3-phosphate (R01069, EC 4.1.2.40). Catalysed by tagatose 1,6-diphosphate aldolase: lacD.1 (GGS_0654), lacD.1 (GGS_0826), lacD.1 (GGS_1582).
Galactitol => Galactitol 1-phosphate. Galactitol + Protein N(pi)-phospho-L-histidine <=> Galactitol 1-phosphate + Protein histidine (R05570, EC 2.7.1.200). Catalysed by galactitol PTS system EIIA component: GGS_0293; galactitol PTS system EIIC component: GGS_0294.
Lactose => alpha-D-Glucose + D-Galactose. Lactose + H2O <=> alpha-D-Glucose + D-Galactose (R01678, EC 3.2.1.23). Catalysed by beta-galactosidase: lacZ (GGS_1444).
alpha-D-Glucose <=> alpha-D-Glucose 6-phosphate. ATP + alpha-D-Glucose <=> ADP + alpha-D-Glucose 6-phosphate (R01786, EC 2.7.1.2). Catalysed by glucokinase: glcK (GGS_1382).
Lactose => Lactose 6'-phosphate. Protein N(pi)-phospho-L-histidine + Lactose <=> Protein histidine + Lactose 6'-phosphate (R04393, EC 2.7.1.207). Catalysed by lactose PTS system EIIA component: lacF (GGS_0828); lactose PTS system EIICB component: lacE (GGS_0829).
Lactose 6'-phosphate => D-Galactose 6-phosphate. Lactose 6'-phosphate + H2O <=> beta-D-Glucose + D-Galactose 6-phosphate (R03256, EC 3.2.1.85). Catalysed by 6-phospho-beta-galactosidase: lacG (GGS_0830).
D-Galactose 6-phosphate <=> D-Tagatose 6-phosphate (R03240, EC 5.3.1.26). Catalysed by galactose-6-phosphate isomerase: lacA1 (GGS_0823), lacB1 (GGS_0824), lacB1 (GGS_1585), lacA1 (GGS_1586).
Galactan => D-Galactose. Galactan + H2O <=> D-Galactose + Galactan (R01105, EC 3.2.1.23). Catalysed by beta-galactosidase: lacZ; beta-galactosidase: bga (GGS_0656).
Sucrose => D-Glucose + D-Fructose. Sucrose + H2O <=> D-Fructose + D-Glucose (R00801, EC 3.2.1.20, 3.2.1.26). Catalysed by alpha-glucosidase: amyB (GGS_1716); beta-fructofuranosidase: scrB (GGS_1688).
Raffinose => Melibiose. Raffinose + H2O <=> Melibiose + D-Fructose (R02410, EC 3.2.1.26). Catalysed by beta-fructofuranosidase: scrB.
Stachyose => D-Gal alpha 1->6D-Gal alpha 1->6D-Glucose. Stachyose + H2O <=> D-Gal alpha 1->6D-Gal alpha 1->6D-Glucose + D-Fructose (R03635, EC 3.2.1.26). Catalysed by beta-fructofuranosidase: scrB.
D-Glucose 1-phosphate <=> UDP-glucose. UTP + D-Glucose 1-phosphate <=> Diphosphate + UDP-glucose (R00289, EC 2.7.7.9). Catalysed by UTP--glucose-1-phosphate uridylyltransferase: hasC (GGS_1804).
D-Glucose 1-phosphate <=> alpha-D-Glucose 6-phosphate (R00959, EC 5.4.2.2). Catalysed by phosphoglucomutase: pgmA (GGS_1002), GGS_1358.
N-Acetyl-D-galactosamine => N-Acetyl-D-galactosamine 6-phosphate. N-Acetyl-D-galactosamine + Protein N(pi)-phospho-L-histidine <=> N-Acetyl-D-galactosamine 6-phosphate + Protein histidine (R08366, EC 2.7.1.-). Catalysed by N-acetylgalactosamine PTS system EIIA component: agaA (GGS_0623); N-acetylgalactosamine PTS system EIIB component: agaV (GGS_0621); N-acetylgalactosamine PTS system EIIC component: agaW (GGS_0620); N-acetylgalactosamine PTS system EIID component: agaD (GGS_0619).
D-Galactosamine => D-Galactosamine 6-phosphate. D-Galactosamine + Protein N(pi)-phospho-L-histidine <=> D-Galactosamine 6-phosphate + Protein histidine (R08367, EC 2.7.1.-). Catalysed by N-acetylgalactosamine PTS system EIIA component: agaA.

This pathway is Galactose metabolism - Streptococcus dysgalactiae subsp. equisimilis RE378.
KEGG pathway sda00052
Class: Metabolism > Carbohydrate metabolism
